Organism: Daphnia dolichocephala. Proteins placed by automatic annotation (unreviewed entries).

Member: triose-phosphate isomerase (EC 5.3.1.1). Genes: EOG090X0BSC (A0A4Y7M6D1)
  D-glyceraldehyde 3-phosphate = dihydroxyacetone phosphate [RHEA:18585]

Pathway: gluconeogenesis (carbohydrate biosynthesis) in Daphnia dolichocephala.
